Fatty acid biosynthesis in Methylobacterium mesophilicum SR1.6/6

Class: Lipid metabolism. Proteins placed by automatic annotation (unreviewed entries).

Member: enoyl-[acyl-carrier-protein] reductase (NADH) (EC 1.3.1.9). Genes: fabI (MMSR116_03185, A0A6B9FFD3), fabI (MMSR116_06745, A0A6B9FGN2), fabI (MMSR116_14870, A0A6B9FLZ4)
  a 2,3-saturated acyl-[ACP] + NAD(+) = a (2E)-enoyl-[ACP] + NADH + H(+) [RHEA:10240]
Member: beta-ketoacyl-[acyl-carrier-protein] synthase III (EC 2.3.1.180). Genes: fabH (MMSR116_24515, A0A6B9FQ41)
  malonyl-[ACP] + acetyl-CoA + H(+) = 3-oxobutanoyl-[ACP] + CO2 + CoA [RHEA:12080]
Member: 3-hydroxyacyl-[acyl-carrier-protein] dehydratase (EC 4.2.1.59); trans-2-decenoyl-[acyl-carrier-protein] isomerase (EC 5.3.3.14). Genes: fabA (MMSR116_06755, A0A6B9FI34)
  a (3R)-hydroxyacyl-[ACP] = a (2E)-enoyl-[ACP] + H2O [RHEA:13097]
  (3R)-hydroxydecanoyl-[ACP] = (2E)-decenoyl-[ACP] + H2O [RHEA:41860]
  (2E)-decenoyl-[ACP] = (3Z)-decenoyl-[ACP] [RHEA:23568]
Member: 3-oxoacyl-[acyl-carrier-protein] reductase (EC 1.1.1.100). Genes: fabG (MMSR116_26505, A0A6B9FQU8)
  a (3R)-hydroxyacyl-[ACP] + NADP(+) = a 3-oxoacyl-[ACP] + NADPH + H(+) [RHEA:17397]
Member: beta-ketoacyl-[acyl-carrier-protein] synthase I (EC 2.3.1.41); beta-ketoacyl-[acyl-carrier-protein] synthase II (EC 2.3.1.179). Genes: fabF (MMSR116_26495, A0A6B9FR11)
  a fatty acyl-[ACP] + malonyl-[ACP] + H(+) = a 3-oxoacyl-[ACP] + holo-[ACP] + CO2 [RHEA:22836]
  (9Z)-hexadecenoyl-[ACP] + malonyl-[ACP] + H(+) = 3-oxo-(11Z)-octadecenoyl-[ACP] + holo-[ACP] + CO2 [RHEA:55040]
Other members. Genes: accB (MMSR116_06860, A0A6B9FGS1), acpP (MMSR116_26500, A0A6B9FSN1)
